Pathway: Human papillomavirus infection - Equus asinus (ass)
KEGG pathway eai05165
Organism: Equus asinus (ass) (Eukaryotes > Animals > Mammals > Perissodactyla)
Derived from the reference map by orthology, which does not show that the pathway is active here.
Class: Human Diseases > Infectious disease: viral

## Interactions and regulation (reference wiring, genes placed by orthology)
WNT1 group (WNT1, WNT2B, WNT2, WNT3A, WNT3, WNT4, WNT5B, WNT5A, WNT6, WNT7A, WNT7B, WNT8A, WNT8B, WNT9B, WNT9A, WNT10B, WNT10A, WNT11, WNT16, 106821810 [WNT9]) activates FZD1 group (FZD1, FZD7, FZD2, FZD3, FZD4, FZD8, FZD5, FZD6, FZD9, FZD10).
FZD1 group activates DVL3/DVL2/DVL1.
DVL3/DVL2/DVL1 inhibits GSK3B.
The complex of GSK3B + AXIN1/AXIN2 + APC/APC2 inhibits CTNNB1.
The complex of PARD6A/PARD6B/PARD6G + PRKCI/PRKCZ + CDC42 + PARD3 binds the complex of MAGI1 + PTEN.
UBE3A inhibits the complex of CRB3 + PATJ + PALS1, the complex of MAGI1 + PTEN and the complex of SCRIB + DLG1/DLG2/DLG3 + LLGL2/LLGL1.
TLR3 activates TICAM1.
TICAM1 activates TRAF3.
TRAF3 activates the complex of IKBKE + TBK1.
The complex of IKBKE + TBK1 activates IRF3.
IRF3 induces expression of IFNB1 group (IFNB1, LOC106828272, 106834164 [IFNB], LOC106834179, LOC106834202, 123280293 [IFNB]).
UBE3A activates CTNNB1.
CTNNB1 binds TERT.
TERT binds TCF7/TCF7L1/TCF7L2.
CREBBP/EP300 activates TP53.
TADA3 activates TP53.
VWF group (VWF, THBS1, THBS3, THBS4, COMP, THBS2, FN1, COL1A1, COL1A2, COL2A1, COL4A4, COL4A3, COL4A2, COL4A1, COL4A5, COL4A6, COL6A3, COL6A6, COL6A5, COL6A1, COL6A2, COL9A2, COL9A1, COL9A3, LAMA2, LAMA1, LAMA3, LAMA5, LAMA4, LAMB1, LAMB2, LAMB3, LAMB4, LAMC1, LAMC2, LAMC3, CHAD, RELN, SPP1, VTN, TNC, TNXB, TNR, TNN, IBSP, LOC106842755) activates the complex of ITGA1 group (ITGA1, ITGA2, ITGA2B, ITGA3, ITGA4, ITGA5, ITGA6, ITGA7, ITGA8, ITGA9, ITGA10, ITGA11, ITGAV) + ITGB1 group (ITGB1, ITGB3, ITGB4, ITGB5, ITGB6, ITGB7, ITGB8) + PTK2.
TNF activates TNFRSF1A.
FASLG activates FAS.
FAS activates FADD.
FADD activates CASP8.
CASP8 activates CASP3.
TRADD activates FADD.
PTK2 activates PXN.
PTEN inhibits Phosphatidylinositol-3,4,5-trisphosphate.
Phosphatidylinositol-3,4,5-trisphosphate activates AKT3/AKT1/AKT2.
AKT3/AKT1/AKT2 inhibits the complex of TSC1 + TSC2 and FOXO1.
AKT3/AKT1/AKT2 inhibits BAD and GSK3B by phosphorylation.
AKT3/AKT1/AKT2 activates IKBKG/CHUK/IKBKB and MDM2 by phosphorylation.
AKT3/AKT1/AKT2 indirectly activates VEGFA.
The complex of TSC1 + TSC2 inhibits RHEB.
RHEB activates MTOR.
MTOR activates RPS6KB2/RPS6KB1 by phosphorylation.
MTOR inhibits EIF4EBP1 by phosphorylation.
IKBKG/CHUK/IKBKB indirectly activates NFKB1/RELA.
GSK3B inhibits CCND1 by phosphorylation.
FOXO1 induces expression of CDKN1B and CDKN1A.
CDKN1A inhibits the complex of CDK2 + CCNE2/CCNE1.
The complex of CDK2 + CCNE2/CCNE1 activates RB1/RBL1/RBL2.
RB1/RBL1/RBL2 dissociates from E2F1.
E2F1 induces expression of CCNA1/CCNA2 and CCNE2/CCNE1.
CDKN1B inhibits the complex of CDK4/CDK6 + CCND1/CCND2/CCND3 and the complex of CDK2 + CCNE2/CCNE1.
The complex of CDK4/CDK6 + CCND1/CCND2/CCND3 activates RB1/RBL1/RBL2.
MDM2 inhibits TP53.
UBE3A inhibits the complex of TSC1 + TSC2 by phosphorylation.
PPP2CB group (PPP2CB, PPP2CA, PPP2R1A, PPP2R1B, PPP2R2A, PPP2R2B, PPP2R2D, PPP2R2C, PPP2R3A, PPP2R3C, PPP2R3B, PPP2R5A, PPP2R5D, PPP2R5B, PPP2R5E, PPP2R5C) inhibits AKT3/AKT1/AKT2.
UBE3A inhibits TP53.
TP53 induces expression of CDKN1B and CDKN1A.
PSMC1 activates RB1/RBL1/RBL2.
PDGFRB activates PIK3CA group (PIK3CA, PIK3CD, PIK3CB, PIK3R3, PIK3R2, PIK3R1) and GRB2.
PIK3CA group activates Phosphatidylinositol-3,4,5-trisphosphate.
GRB2 activates SOS1/SOS2.
SOS1/SOS2 activates HRAS group (HRAS, KRAS, NRAS, 106829397 [KRAS]).
HRAS group activates RAF1/106830991 [RAF1].
RAF1/106830991 [RAF1] activates MAP2K1/MAP2K2 by phosphorylation.
MAP2K1/MAP2K2 activates MAPK3/MAPK1 by phosphorylation.
EGF activates EGFR.
EGFR activates GRB2.
EGFR induces expression of PTGS2.
EGFR indirectly activates PIK3CA group.
PTGS2 activates Prostaglandin E2.
ATP6V1A group (ATP6V1A, ATP6V1B1, ATP6V1B2, ATP6V1C1, ATP6V1C2, ATP6V1D, ATP6V1E2, ATP6V1E1, ATP6V1F, ATP6V1G3, ATP6V1G1, ATP6V1G2, ATP6V1H, ATP6V0A1, ATP6V0A2, ATP6V0A4, TCIRG1, ATP6V0D1, ATP6V0D2, ATP6V0E2, ATP6V0E1, ATP6V0C, ATP6V0B, ATP6AP1, 106836254 [ATPeV0C]) inhibits EGFR.
UBE3A inhibits NFX1.
NFX1 represses expression of TERT.
The complex of HDAC1/HDAC2 + CHD4 inhibits IRF1.
IRF1 induces expression of IFNB1 group.
Prostaglandin E2 activates PTGER4.
PTGER4 activates GNAS/106825115 [GNAS].
GNAS/106825115 [GNAS] indirectly activates 3',5'-Cyclic AMP.
3',5'-Cyclic AMP activates PRKACB/PRKACA.
PRKACB/PRKACA activates CREB1 group (CREB1, CREB3L2, CREB3L3, CREB3L1, CREB3L4, CREB3, CREB5).
PRKACB/PRKACA inhibits BAX by phosphorylation.
CREB1 group induces expression of PTGER4.
LOC106824699 group (IFNB1, LOC106824699, LOC106824700, LOC106824701, LOC106824784, LOC106824785, LOC106824786, LOC106828271, LOC106833890, 123280233 [IFNA], 123280237 [IFNA], 123280245 [IFNA], LOC123280259, LOC106828272, 106834164 [IFNB], LOC106834179, LOC106834202, 123280293 [IFNB]) activates the complex of IFNAR1 + IFNAR2.
The complex of IFNAR1 + IFNAR2 activates STAT2.
The complex of IFNAR1 + IFNAR2 binds JAK1 and TYK2.
STAT2 binds STAT1.
STAT1 binds STAT2.
IRF9 binds the complex of STAT1 + STAT2.
The complex of STAT1 + STAT2 induces expression of EIF2AK2, OASL/106844806 [OASL], MX1/MX2 and ISG15.
JAG1 activates NOTCH1 group (NOTCH1, NOTCH2, NOTCH3, NOTCH4).
LFNG/MFNG/RFNG inhibits NOTCH1 group.
The complex of NFX1 + PSEN1 indirectly induces expression of NOTCH1 group.
The complex of NOTCH1 group + RBPJ/RBPJL + MAML2/MAML3/MAML1 induces expression of HES1 group (HES1, HES2, HES7, HES6, HES3, HES4, HES5) and HEYL/HEY2/HEY1.

## Genes
WNT2B (106828591): protein Wnt-2b [K00182]
WNT2 (106829346): protein Wnt-2 [K00182]
WNT3A (106821809): protein Wnt-3a [K00312]
WNT3 (106836509): proto-oncogene Wnt-3 [K00312]
WNT4 (106840003): protein Wnt-4 isoform X1 [K00408]
WNT5B (106824632): protein Wnt-5b isoform X1 [K00444]
WNT5A (106848670): protein Wnt-5a isoform X1 [K00444]
WNT6 (106838461): protein Wnt-6 isoform X3 [K00445]
WNT7A (106829376): protein Wnt-7a isoform X1 [K00572]
WNT7B (106845973): protein Wnt-7b isoform X2 [K00572]
WNT8A (106839204): protein Wnt-8a isoform X3 [K00714]
WNT8B (106846753): protein Wnt-8b [K00714]
PKM (106836637): pyruvate kinase PKM isoform X1 [K00873; EC 2.7.1.40]
PIK3CA (106829313): phosphatidylinositol 4,5-bisphosphate 3-kinase catalytic subunit alpha isoform isoform X1 [K00922; EC 2.7.1.153]
PIK3CD (106836695): phosphatidylinositol 4,5-bisphosphate 3-kinase catalytic subunit delta isoform isoform X1 [K00922; EC 2.7.1.153]
PIK3CB (106838100): phosphatidylinositol 4,5-bisphosphate 3-kinase catalytic subunit beta isoform [K00922; EC 2.7.1.153]
106821810: wingless-type MMTV integration site family, member 9 [K01064]
WNT9B (106836490): protein Wnt-9b [K01064]
WNT9A (123289075): wingless-type MMTV integration site family, member 9 [K01064]
PTEN (106845897): phosphatidylinositol 3,4,5-trisphosphate 3-phosphatase and dual-specificity protein phosphatase PTEN isoform X1 [K01110; EC 3.1.3.16, 3.1.3.48, 3.1.3.67]
WNT10B (106836816): protein Wnt-10b [K01357]
WNT10A (106838468): protein Wnt-10a [K01357]
WNT11 (106840396): LOW QUALITY PROTEIN: protein Wnt-11 [K01384]
WNT16 (106829817): protein Wnt-16 [K01558]
APC (106832251): LOW QUALITY PROTEIN: adenomatous polyposis coli protein [K02085]
APC2 (106834222): LOW QUALITY PROTEIN: adenomatous polyposis coli protein 2 [K02085]
CDK4 (106833016): cyclin-dependent kinase 4 [K02089; EC 2.7.11.22]
CDK6 (106832259): cyclin-dependent kinase 6 [K02091; EC 2.7.11.22]
CTNNB1 (106828390): catenin beta-1 [K02105]
ATP6V1H (106829587): V-type proton ATPase subunit H isoform X2 [K02144]
ATP6V1A (106829494): V-type proton ATPase catalytic subunit A [K02145; EC 7.1.2.2]
ATP6V0D1 (106822427): V-type proton ATPase subunit d 1 [K02146]
ATP6V0D2 (106829848): V-type proton ATPase subunit d 2 isoform X1 [K02146]
ATP6V1B1 (106828308): V-type proton ATPase subunit B, kidney isoform [K02147]
ATP6V1B2 (106831206): V-type proton ATPase subunit B, brain isoform [K02147]
ATP6V1C1 (106822447): V-type proton ATPase subunit C 1 isoform X1 [K02148]
ATP6V1C2 (106846046): V-type proton ATPase subunit C 2 isoform X1 [K02148]
ATP6V1D (106827801): V-type proton ATPase subunit D [K02149]
ATP6V1E2 (106826415): V-type proton ATPase subunit E 2 [K02150]
ATP6V1E1 (106839440): V-type proton ATPase subunit E 1 [K02150]
ATP6V1F (106839535): V-type proton ATPase subunit F [K02151]
ATP6V1G3 (106823534): V-type proton ATPase subunit G 3 [K02152]
ATP6V1G1 (106824221): V-type proton ATPase subunit G 1 [K02152]
ATP6V1G2 (106825027): V-type proton ATPase subunit G 2 [K02152]
ATP6V0E2 (106824297): V-type proton ATPase subunit e 2 [K02153]
ATP6V0E1 (106837349): V-type proton ATPase subunit e 1 [K02153]
ATP6V0A1 (106826331): V-type proton ATPase 116 kDa subunit a1 isoform X1 [K02154]
ATP6V0A2 (106842224): V-type proton ATPase 116 kDa subunit a2 [K02154]
ATP6V0A4 (106842640): V-type proton ATPase 116 kDa subunit a isoform X1 [K02154]
TCIRG1 (106844252): V-type proton ATPase 116 kDa subunit a3 isoform X1 [K02154]
ATP6V0C (106836253): V-type proton ATPase 16 kDa proteolipid subunit [K02155]
106836254: V-type H+-transporting ATPase 16kDa proteolipid subunit [K02155]
AXIN1 (106836161): axin-1 isoform X1 [K02157]
BAD (106833626): bcl2-associated agonist of cell death [K02158]
BAX (106838268): apoptosis regulator BAX isoform X1 [K02159]
CASP3 (106830081): caspase-3 isoform X1 [K02187; EC 3.4.22.56]
CDK2 (106841302): cyclin-dependent kinase 2 isoform X1 [K02206; EC 2.7.11.22]
FZD2 (106836460): frizzled-2 [K02235]
FZD3 (106832528): frizzled-3 isoform X1 [K02329]
DVL3 (106834527): segment polarity protein dishevelled homolog DVL-3 [K02353]
DVL2 (106844176): segment polarity protein dishevelled homolog DVL-2 isoform X1 [K02353]
DVL1 (106845228): LOW QUALITY PROTEIN: segment polarity protein dishevelled homolog DVL-1 [K02353]
FZD4 (106848251): frizzled-4 [K02354]
FADD (106822169): FAS-associated death domain protein [K02373]
FZD8 (106823513): frizzled-8 [K02375]
FZD5 (106828163): LOW QUALITY PROTEIN: frizzled-5 [K02375]
FZD6 (106822374): frizzled-6 [K02376]
FZD1 (106832232): frizzled-1 [K02432]
FZD7 (106843140): frizzled-7 [K02432]
NFKB1 (106825951): nuclear factor NF-kappa-B p105 subunit isoform X1 [K02580]
NOTCH1 (106845559): neurogenic locus notch homolog protein 1 [K02599]
TCF7 (106834657): transcription factor 7 isoform X1 [K02620]
PIK3R3 (106822593): phosphoinositide-3-kinase regulatory subunit alpha/beta/delta [K02649]
PIK3R2 (106824993): LOW QUALITY PROTEIN: phosphatidylinositol 3-kinase regulatory subunit beta [K02649]
PIK3R1 (106840141): phosphatidylinositol 3-kinase regulatory subunit alpha isoform X2 [K02649]
HRAS (106824973): GTPase HRas isoform X1 [K02833]
FZD9 (106837127): LOW QUALITY PROTEIN: frizzled-9 [K02842]
FZD10 (106841840): frizzled-10 [K02842]
PSMC1 (106825368): 26S proteasome regulatory subunit 4 [K03062]
GSK3B (106829188): glycogen synthase kinase-3 beta isoform X1 [K03083; EC 2.7.11.26]
SOS1 (106825844): son of sevenless homolog 1 isoform X1 [K03099]
SOS2 (106839506): son of sevenless homolog 2 isoform X1 [K03099]
106824399: TATA box-binding protein-like 2 isoform X5 [K03120]
106824481: LOW QUALITY PROTEIN: TATA-box-binding protein-like [K03120]
TBPL2 (106826988): LOW QUALITY PROTEIN: TATA box-binding protein-like 2 [K03120]
TBP (106827776): TATA-box-binding protein [K03120]
TBPL1 (106837175): TATA box-binding protein-like 1 isoform X2 [K03120]
TNF (106825034): tumor necrosis factor isoform X1 [K03156]
TNFRSF1A (106831483): tumor necrosis factor receptor superfamily member 1A [K03158]
TRADD (106822449): tumor necrosis factor receptor type 1-associated DEATH domain protein [K03171]
TRAF3 (106839629): TNF receptor-associated factor 3 [K03174]
WNT1 (106836901): proto-oncogene Wnt-1 [K03209]
PPP2R1A (106822667): serine/threonine-protein phosphatase 2A 65 kDa regulatory subunit A alpha isoform [K03456]
PPP2R1B (106840324): serine/threonine-protein phosphatase 2A 65 kDa regulatory subunit A beta isoform isoform X2 [K03456]
ATP6V0B (106847913): V-type proton ATPase 21 kDa proteolipid subunit [K03661]
ATP6AP1 (106826656): V-type proton ATPase subunit S1 isoform X1 [K03662]
VWF (106831485): LOW QUALITY PROTEIN: von Willebrand factor [K03900]
PARD3 (106836623): partitioning defective 3 homolog isoform X1 [K04237]
PTGER4 (106824760): prostaglandin E2 receptor EP4 subtype [K04261]
PRKACB (106824036): cAMP-dependent protein kinase catalytic subunit beta isoform X1 [K04345; EC 2.7.11.11]
PRKACA (106844316): cAMP-dependent protein kinase catalytic subunit alpha isoform X1 [K04345; EC 2.7.11.11]
PPP2R2A (106834013): serine/threonine-protein phosphatase 2A 55 kDa regulatory subunit B alpha isoform isoform X1 [K04354]
PPP2R2B (106839823): LOW QUALITY PROTEIN: serine/threonine-protein phosphatase 2A 55 kDa regulatory subunit B beta isoform [K04354]
PPP2R2D (106841056): serine/threonine-protein phosphatase 2A 55 kDa regulatory subunit B delta isoform isoform X1 [K04354]
PPP2R2C (106844478): protein phosphatase 2, regulatory subunit B, gamma isoform X1 [K04354]
EGF (106829795): LOW QUALITY PROTEIN: pro-epidermal growth factor [K04357]
EGFR (106824133): epidermal growth factor receptor isoform X1 [K04361; EC 2.7.10.1]
GRB2 (106830292): growth factor receptor-bound protein 2 isoform X1 [K04364]
RAF1 (106829345): RAF proto-oncogene serine/threonine-protein kinase isoform X1 [K04366; EC 2.7.11.1]
106830991: LOW QUALITY PROTEIN: RAF proto-oncogene serine/threonine-protein kinase-like [K04366; EC 2.7.11.1]
MAP2K1 (106840602): dual specificity mitogen-activated protein kinase kinase 1 isoform X1 [K04368; EC 2.7.12.2]
MAP2K2 (106832322): dual specificity mitogen-activated protein kinase kinase 2 [K04369; EC 2.7.12.2]
MAPK3 (106845632): mitogen-activated protein kinase 3 [K04371; EC 2.7.11.24]
MAPK1 (106848262): mitogen-activated protein kinase 1 [K04371; EC 2.7.11.24]
PPP2CB (106824437): serine/threonine-protein phosphatase 2A catalytic subunit beta isoform [K04382; EC 3.1.3.16]
PPP2CA (106834655): serine/threonine-protein phosphatase 2A catalytic subunit alpha isoform [K04382; EC 3.1.3.16]
AXIN2 (106835348): axin-2 isoform X1 [K04385]
FASLG (106838669): tumor necrosis factor ligand superfamily member 6 [K04389]
FAS (106822180): tumor necrosis factor receptor superfamily member 6 isoform X2 [K04390]
CDC42 (106840004): cell division control protein 42 homolog isoform X1 [K04393]
CASP8 (106823493): caspase-8 [K04398; EC 3.4.22.61]
TP53 (106844218): cellular tumor antigen p53 [K04451]
AKT3 (106835457): RAC-gamma serine/threonine-protein kinase isoform X1 [K04456; EC 2.7.11.1]
AKT1 (106839597): RAC-alpha serine/threonine-protein kinase [K04456; EC 2.7.11.1]
AKT2 (106843289): RAC-beta serine/threonine-protein kinase [K04456; EC 2.7.11.1]
CHUK (106846705): inhibitor of nuclear factor kappa-B kinase subunit alpha isoform X1 [K04467; EC 2.7.11.10]
TCF7L1 (106838609): transcription factor 7-like 1 [K04490]
TCF7L2 (106848101): transcription factor 7-like 2 isoform X1 [K04491]
CREBBP (106826020): CREB-binding protein isoform X2 [K04498; EC 2.3.1.48]
EP300 (106842456): histone acetyltransferase p300 isoform X1 [K04498; EC 2.3.1.48]
CCND1 (106844248): G1/S-specific cyclin-D1 [K04503]
PSEN1 (106827683): presenilin-1 isoform X1 [K04505; EC 3.4.23.-]
GNAS (106825087): guanine nucleotide-binding protein G(s) subunit alpha isoform X1 [K04632]
106825115: neuroendocrine secretory protein 55 [K04632]
THBS3 (106828497): thrombospondin-3 isoform X1 [K04659]
THBS4 (106841151): thrombospondin-4 [K04659]
COMP (106846480): LOW QUALITY PROTEIN: cartilage oligomeric matrix protein [K04659]
THBS2 (106846766): thrombospondin-2 isoform X1 [K04659]
RBL1 (106835054): retinoblastoma-like protein 1 isoform X1 [K04681]
RPS6KB2 (106833496): ribosomal protein S6 kinase beta-2 [K04688; EC 2.7.11.1]
RPS6KB1 (106841135): ribosomal protein S6 kinase beta-1 isoform X1 [K04688; EC 2.7.11.1]
IRF9 (106848581): interferon regulatory factor 9 isoform X1 [K04693]
ATM (106843652): serine-protein kinase ATM isoform X1 [K04728; EC 2.7.11.1]
RELA (106833569): transcription factor p65 isoform X1 [K04735]
PDGFRB (106838493): platelet-derived growth factor receptor beta isoform X1 [K05089; EC 2.7.10.1]
IFNAR1 (106832840): interferon alpha/beta receptor 1 [K05130]
IFNAR2 (106832843): interferon alpha/beta receptor 2 isoform X1 [K05131]
TLR3 (106840371): toll-like receptor 3 isoform X2 [K05401]
TBK1 (106824389): serine/threonine-protein kinase TBK1 isoform X1 [K05410; EC 2.7.11.10]
IRF3 (106824161): interferon regulatory factor 3 isoform X3 [K05411]
LOC106824699 (106824699): interferon alpha [K05414]
LOC106824700 (106824700): interferon alpha [K05414]
LOC106824701 (106824701): interferon alpha [K05414]
LOC106824784 (106824784): interferon alpha [K05414]
LOC106824785 (106824785): interferon alpha [K05414]
LOC106824786 (106824786): interferon alpha [K05414]
LOC106828271 (106828271): interferon alpha [K05414]
LOC106833890 (106833890): interferon alpha [K05414]
123280233: interferon alpha [K05414]
123280237: interferon alpha [K05414]
123280245: interferon alpha [K05414]
LOC123280259 (123280259): interferon alpha [K05414]
LOC106828272 (106828272): interferon beta [K05415]
106834164: interferon beta [K05415]
LOC106834179 (106834179): interferon beta [K05415]
LOC106834202 (106834202): interferon beta [K05415]
IFNB1 (123280255): interferon beta [K05415]
123280293: interferon beta [K05415]
VEGFA (106828747): vascular endothelial growth factor A isoform X1 [K05448]
MAGI1 (106842655): membrane-associated guanylate kinase, WW and PDZ domain-containing protein 1 isoform X1 [K05631]
LAMC1 (106837014): laminin subunit gamma-1 [K05635]
LAMB1 (106825193): laminin subunit beta-1 isoform X1 [K05636]
LAMA2 (106835371): laminin subunit alpha-2 isoform X1 [K05637]
LAMA1 (106838023): laminin subunit alpha-1 isoform X2 [K05637]
FN1 (106832715): LOW QUALITY PROTEIN: fibronectin [K05717]
ITGB1 (106836617): integrin beta-1 isoform X1 [K05719]
PTK2 (106846305): focal adhesion kinase 1 isoform X1 [K05725; EC 2.7.10.2]
PXN (106844784): paxillin isoform X1 [K05760]
TICAM1 (106832333): LOW QUALITY PROTEIN: TIR domain-containing adapter molecule 1 [K05842]
CREB1 (106828159): cyclic AMP-responsive element-binding protein 1 isoform X1 [K05870]
LFNG (106834776): beta-1,3-N-acetylglucosaminyltransferase lunatic fringe isoform X1 [K05948; EC 2.4.1.222]
MFNG (106837591): beta-1,3-N-acetylglucosaminyltransferase manic fringe isoform X1 [K05948; EC 2.4.1.222]
RFNG (106846141): beta-1,3-N-acetylglucosaminyltransferase radical fringe [K05948; EC 2.4.1.222]
JAG1 (106822231): protein jagged-1 [K06052]
RBPJ (106840442): recombining binding protein suppressor of hairless isoform X2 [K06053]
RBPJL (106842993): recombining binding protein suppressor of hairless-like protein [K06053]
HES1 (106832571): transcription factor HES-1 [K06054]
HES5 (123285442): transcription factor HES-5 [K06055]
MAML2 (106827491): mastermind [K06061]
MAML3 (106838754): mastermind [K06061]
MAML1 (106843716): mastermind [K06061]
HDAC1 (106829049): histone deacetylase 1 [K06067; EC 3.5.1.98]
HDAC2 (106847042): histone deacetylase 2 [K06067; EC 3.5.1.98]
PRKCI (106828693): protein kinase C iota type isoform X1 [K06069; EC 2.7.11.13]
CRB3 (106832759): crumbs 3 [K06090]
PALS1 (106827799): MAGUK p55 subfamily member 5 [K06091]
PATJ (106839753): InaD-like protein [K06092]
PARD6A (106822510): partitioning defective 6 homolog alpha isoform X1 [K06093]
PARD6B (106824882): partitioning defective 6 homolog beta [K06093]
PARD6G (106825440): partitioning defective 6 homolog gamma [K06093]
LLGL2 (106830297): lethal(2) giant larvae protein [K06094]
LLGL1 (106837921): lethal(2) giant larvae protein [K06094]
COL1A1 (106826321): collagen alpha-1(I) chain precursor [K06236]
COL1A2 (106838933): collagen alpha-2(I) chain precursor [K06236]
COL4A4 (106827857): collagen alpha-4(IV) chain isoform X1 [K06237]
COL4A3 (106827859): LOW QUALITY PROTEIN: collagen alpha-3(IV) chain [K06237]
COL4A2 (106838202): collagen alpha-2(IV) chain [K06237]
COL4A1 (106838209): collagen alpha-1(IV) chain [K06237]
COL4A5 (106839712): collagen alpha-5(IV) chain isoform X5 [K06237]
COL4A6 (106839714): collagen alpha-6(IV) chain [K06237]
COL6A3 (106832180): collagen alpha-3(VI) chain isoform X1 [K06238]
COL6A6 (106842751): collagen alpha-6(VI) chain [K06238]
COL6A5 (106842753): collagen alpha-5(VI) chain isoform X1 [K06238]
LOC106842755 (106842755): collagen alpha-4(VI) chain-like isoform X1 [K06238]
COL6A1 (106842982): collagen alpha-1(VI) chain [K06238]
COL6A2 (106842984): collagen alpha-2(VI) chain [K06238]
LAMA3 (106822923): laminin subunit alpha-3 isoform X1 [K06240]
LAMA5 (106836404): laminin subunit alpha-5 isoform X1 [K06240]
LAMA4 (106847044): laminin subunit alpha-4 isoform X1 [K06241]
LAMB2 (106830680): laminin subunit beta-2 isoform X1 [K06243]
LAMB3 (106827171): laminin subunit beta-3 isoform X2 [K06244]
LAMB4 (106825243): laminin subunit beta-4 [K06245]
LAMC2 (106836991): LOW QUALITY PROTEIN: laminin subunit gamma-2 [K06246]
LAMC3 (106845299): LOW QUALITY PROTEIN: laminin subunit gamma-3 [K06247]
CHAD (106826351): chondroadherin [K06248]
RELN (106825228): LOW QUALITY PROTEIN: reelin [K06249; EC 3.4.21.-]
SPP1 (106831951): osteopontin [K06250]
VTN (106844588): vitronectin [K06251]
TNC (106824209): LOW QUALITY PROTEIN: tenascin [K06252]
TNXB (106831007): tenascin-X isoform X1 [K06252]
TNR (106833952): tenascin-R isoform X1 [K06252]
TNN (106833955): tenascin-N isoform X2 [K06252]
IBSP (106831950): integrin binding sialoprotein [K06253]
ITGA2B (106836459): integrin alpha-IIb isoform X1 [K06476]
ITGA1 (106843329): integrin alpha-1 [K06480]
ITGA2 (106843345): integrin alpha-2 [K06481]
ITGA3 (106826435): LOW QUALITY PROTEIN: integrin alpha-3 [K06482]
ITGA4 (106826601): integrin alpha-4 [K06483]
ITGA5 (106828260): integrin alpha-5 [K06484]
ITGA6 (106834716): integrin alpha-6 isoform X1 [K06485]
ITGAV (106827445): integrin alpha-V [K06487]
ITGB3 (106843793): integrin beta-3 [K06493]
ITGB4 (106830304): integrin beta-4 isoform X1 [K06525]
ITGA7 (106841313): integrin alpha-7 isoform X1 [K06583]
ITGA8 (106840465): integrin alpha-8 isoform X1 [K06584]
ITGA9 (106834287): integrin alpha-9 isoform X1 [K06585]
ITGA10 (106847657): integrin alpha-10 isoform X1 [K06586]
ITGA11 (106835653): LOW QUALITY PROTEIN: integrin alpha-11 [K06587]
ITGB5 (106847529): integrin beta-5 [K06588]
ITGB6 (106843040): integrin beta-6 isoform X1 [K06589]
ITGB7 (106835324): integrin beta-7 isoform X1 [K06590]
ITGB8 (106824352): integrin beta-8 [K06591]
RB1 (106829635): retinoblastoma-associated protein isoform X1 [K06618]
CDKN1B (106826745): cyclin-dependent kinase inhibitor 1B [K06624]
CDKN1A (106824579): cyclin-dependent kinase inhibitor 1 [K06625]
CCNE2 (106831458): G1/S-specific cyclin-E2 isoform X1 [K06626]
CCNE1 (106832401): G1/S-specific cyclin-E1 isoform X1 [K06626]
CCNA1 (106826104): cyclin-A1 [K06627]
CCNA2 (106834074): cyclin-A2 [K06627]
ATR (106838125): serine/threonine-protein kinase ATR [K06640; EC 2.7.11.1]
MDM2 (106843578): E3 ubiquitin-protein ligase Mdm2 isoform X1 [K06643; EC 2.3.2.27]
106825024: HLA class I histocompatibility antigen, alpha chain G-like [K06751]
106825025: saoe class I histocompatibility antigen, A alpha chain-like [K06751]
106825028: LOW QUALITY PROTEIN: class I histocompatibility antigen, Gogo-B*0101 alpha chain-like [K06751]
106825489: patr class I histocompatibility antigen, B-2 alpha chain-like [K06751]
106827642: HLA class I histocompatibility antigen, alpha chain G-like isoform X1 [K06751]
106827644: saoe class I histocompatibility antigen, A alpha chain-like [K06751]
106827951: HLA class I histocompatibility antigen, alpha chain G-like isoform X9 [K06751]
106831871: LOW QUALITY PROTEIN: class I histocompatibility antigen, Gogo-OKO alpha chain [K06751]
106831887: HLA class I histocompatibility antigen, alpha chain G-like isoform X1 [K06751]
106836238: class I histocompatibility antigen, Gogo-B*0103 alpha chain-like [K06751]
106836252: patr class I histocompatibility antigen, A-2 alpha chain-like isoform X1 [K06751]
106836370: popy Class I histocompatibility antigen, A-1 alpha chain-like [K06751]
106841657: HLA class I histocompatibility antigen, A alpha chain-like isoform X1 [K06751]
106843523: patr class I histocompatibility antigen, A-2 alpha chain isoform X1 [K06751]
106848244: patr class I histocompatibility antigen, A-126 alpha chain-like isoform X4 [K06751]
123287556: LOW QUALITY PROTEIN: class I histocompatibility antigen, Gogo-OKO alpha chain-like [K06751]
123287558: saoe class I histocompatibility antigen, A alpha chain-like [K06751]
123288256: HLA class I histocompatibility antigen, alpha chain G-like [K06751]
FOXO1 (106848479): forkhead box protein O1 [K07201]
MTOR (106836676): serine/threonine-protein kinase mTOR isoform X3 [K07203; EC 2.7.11.1]
EIF4EBP1 (106837686): eukaryotic translation initiation factor 4E-binding protein 1 [K07205]
TSC1 (106845368): hamartin isoform X1 [K07206]
TSC2 (106836234): tuberin [K07207]
RHEB (106823355): GTP-binding protein Rheb isoform X1 [K07208]
IKBKB (106828957): inhibitor of nuclear factor kappa-B kinase subunit beta isoform X1 [K07209; EC 2.7.11.10]
IKBKG (106828814): NF-kappa-B essential modulator isoform X1 [K07210]
IKBKE (106823378): inhibitor of nuclear factor kappa-B kinase subunit epsilon isoform X1 [K07211; EC 2.7.11.10]
KRAS (106825548): GTPase KRas isoform X2 [K07827]
106829397: GTPase KRas [K07827]
NRAS (106835678): GTPase NRas [K07828]
COL9A2 (106823110): collagen alpha-2(IX) chain [K08131]
COL9A1 (106831831): collagen alpha-1(IX) chain isoform X2 [K08131]
COL9A3 (106836329): collagen alpha-3(IX) chain isoform X1 [K08131]
CSNK1A1 (106838484): casein kinase I isoform X1 [K08957; EC 2.7.11.1]
CREB5 (106831046): cyclic AMP-responsive element-binding protein 5 isoform X1 [K09047]
CREB3L2 (106829982): cyclic AMP-responsive element-binding protein 3-like protein 2 isoform X1 [K09048]
CREB3L3 (106832323): LOW QUALITY PROTEIN: cyclic AMP-responsive element-binding protein 3-like protein 3 [K09048]
CREB3L1 (106843990): cyclic AMP-responsive element-binding protein 3-like protein 1 [K09048]
CREB3L4 (106846249): cyclic AMP-responsive element-binding protein 3-like protein 4 isoform X2 [K09048]
CREB3 (106846981): LOW QUALITY PROTEIN: cyclic AMP-responsive element-binding protein 3 [K09048]
HES2 (106844527): transcription factor HES-2 isoform X1 [K09087]
HES7 (123276227): LOW QUALITY PROTEIN: transcription factor HES-7 [K09087]
HES6 (123278525): transcription cofactor HES-6 isoform X1 [K09087]
HES3 (106844830): transcription factor HES-3 [K09088]
HES4 (106845199): transcription factor HES-4 [K09089]
HEYL (106830587): hairy/enhancer-of-split related with YRPW motif-like protein isoform X3 [K09091]
HEY2 (106842000): hairy/enhancer-of-split related with YRPW motif protein 2 [K09091]
HEY1 (106844417): hairy/enhancer-of-split related with YRPW motif protein 1 isoform X2 [K09091]
IRF1 (106841018): interferon regulatory factor 1 isoform X2 [K09444]
CCND2 (106831500): G1/S-specific cyclin-D2 [K10151]
CCND3 (106824516): G1/S-specific cyclin-D3 isoform X1 [K10152]
TUBG1 (106826278): tubulin gamma [K10389]
LOC106826279 (106826279): tubulin gamma [K10389]
UBE3A (106833241): ubiquitin-protein ligase E3A isoform X1 [K10587; EC 2.3.2.26]
UBR4 (106827970): LOW QUALITY PROTEIN: E3 ubiquitin-protein ligase UBR4 [K10691; EC 2.3.2.27]
TERT (106835880): telomerase reverse transcriptase [K11126; EC 2.7.7.49]
JAK1 (106838751): tyrosine-protein kinase JAK1 isoform X1 [K11217; EC 2.7.10.2]
TYK2 (106841512): non-receptor tyrosine-protein kinase TYK2 isoform X2 [K11219; EC 2.7.10.2]
STAT1 (106828796): signal transducer and activator of transcription 1-alpha/beta [K11220]
STAT2 (106832955): signal transducer and activator of transcription 2 isoform X2 [K11221]
TADA3 (106835613): transcriptional adapter 3 [K11315]
PPP2R3A (106823181): serine/threonine-protein phosphatase 2A regulatory subunit B'' subunit alpha isoform X2 [K11583]
PPP2R3C (106838801): serine/threonine-protein phosphatase 2A regulatory subunit B'' subunit gamma isoform X1 [K11583]
PPP2R3B (106842425): LOW QUALITY PROTEIN: serine/threonine-protein phosphatase 2A regulatory subunit B'' subunit beta [K11583]
PPP2R5A (106827140): serine/threonine-protein phosphatase 2A 56 kDa regulatory subunit alpha isoform [K11584]
PPP2R5D (106828716): serine/threonine-protein phosphatase 2A 56 kDa regulatory subunit delta isoform [K11584]
PPP2R5B (106833607): serine/threonine-protein phosphatase 2A 56 kDa regulatory subunit beta isoform isoform X2 [K11584]
PPP2R5E (106839145): serine/threonine-protein phosphatase 2A 56 kDa regulatory subunit epsilon isoform isoform X1 [K11584]
PPP2R5C (106839642): serine/threonine-protein phosphatase 2A 56 kDa regulatory subunit gamma isoform isoform X4 [K11584]
CHD4 (106847291): chromodomain-helicase-DNA-binding protein 4 [K11643; EC 5.6.2.-]
PTGS2 (106846783): prostaglandin G/H synthase 2 [K11987; EC 1.14.99.1]
DLG2 (106830664): disks large homolog 2 isoform X10 [K12075]
DLG1 (106848317): disks large protein 1 [K12076]
ISG15 (106845250): ubiquitin-like protein ISG15 [K12159]
NFX1 (106841459): LOW QUALITY PROTEIN: transcriptional repressor NF-X1 [K12236]
NHERF1 (106830264): sodium/hydrogen exchange regulatory cofactor NHE-RF1 [K13365]
BCAP31 (106826662): B-cell receptor-associated protein 31 [K14009]
BAK1 (106834586): bcl-2 homologous antagonist/killer [K14021]
OASL (106844804): 2'-5'-oligoadenylate synthase-like protein [K14608]
106844806: 2'-5'-oligoadenylate synthase-like protein [K14608]
MX1 (106829943): interferon-induced GTP-binding protein Mx [K14754]
MX2 (106829944): interferon-induced GTP-binding protein Mx [K14754]
SCRIB (106841851): protein scribble [K16175]
EIF2AK2 (106825858): interferon-induced, double-stranded RNA-activated protein kinase isoform X1 [K16195; EC 2.7.11.1]
RBL2 (106822536): retinoblastoma-like protein 2 isoform X1 [K16332]
THBS1 (106835162): thrombospondin-1 [K16857]
E2F1 (106823225): LOW QUALITY PROTEIN: transcription factor E2F1 [K17454]
PRKCZ (106845213): protein kinase C zeta type isoform X1 [K18952; EC 2.7.11.13]
COL2A1 (106836837): collagen alpha-1(II) chain [K19719]
NOTCH2 (106824636): neurogenic locus notch homolog protein 2 [K20994]
NOTCH3 (106839086): Notch 3 [K20995]
NOTCH4 (106831011): Notch 4 [K20996]
DLG3 (106827110): disks large homolog 3 isoform X1 [K21098]
